Organism: Pyrolobus fumarii 1A, genome GCF_000223395.1 (Crenarchaeota); 10 of 16 orthologous groups of one pathway present.

- RpoA, DNA-directed RNA polymerase, alpha subunit/40 kD subunit (COG0202): PYRFU_RS05260 (WP_048191661.1, 297 aa)
- RpoB, DNA-directed RNA polymerase, beta subunit/140 kD subunit (COG0085): PYRFU_RS01160 (WP_280097281.1, 1169 aa)
- RpoC, DNA-directed RNA polymerase, beta' subunit/160 kD subunit (COG0086): PYRFU_RS01165 (WP_014025770.1, 882 aa), PYRFU_RS01170 (WP_244403860.1, 416 aa)
- RpoF, DNA-directed RNA polymerase, subunit F (COG1460): PYRFU_RS00900 (WP_014025717.1, 117 aa)
- RpoZ, DNA-directed RNA polymerase, subunit K/omega (COG1758): PYRFU_RS09580 (WP_014027478.1, 113 aa)
- RPB5, DNA-directed RNA polymerase, subunit H, RpoH/RPB5 (COG2012): PYRFU_RS01155 (WP_048191294.1, 87 aa)
- RPB7, DNA-directed RNA polymerase, subunit E'/Rpb7 (COG1095): PYRFU_RS01320 (WP_167827776.1, 203 aa)
- RPB9, DNA-directed RNA polymerase, subunit M/Transcription elongation factor TFIIS (COG1594): PYRFU_RS00960 (WP_014025729.1, 114 aa), PYRFU_RS01070 (WP_014025751.1, 99 aa)
- RPB11, DNA-directed RNA polymerase, subunit L/RPAC2 (COG1761): PYRFU_RS00955 (WP_014025728.1, 95 aa)
- RPC10, DNA-directed RNA polymerase, subunit RPC12/RpoP, contains C4-type Zn-finger (COG1996): PYRFU_RS03540 (WP_014026264.1, 73 aa)
Not found in this genome: RpoD (COG0568), RpoE (COG1595), RpoE (COG3343), RpoEps (COG5503), RpoN (COG1508), FliA (COG1191)

Pathway or system: RNA polymerase.
